Peroxisome - Pseudomonas mosselii
KEGG pathway pmol04146
Organism: Pseudomonas mosselii (Prokaryotes > Bacteria > other Gammaproteobacteria > Pseudomonas)
Genes are placed on KEGG's reference pathway by orthology. The organism may not use every step.
Only part of this genome's gene assignments is listed here.
Class: Cellular Processes > Transport and catabolism

Peroxisomes are essential organelles that play a key role in redox signalling and lipid homeostasis. They contribute to many crucial metabolic processes such as fatty acid oxidation, biosynthesis of ether lipids and free radical detoxification. The biogenesis of peroxisomes starts with the early peroxins PEX3, PEX16 and PEX19 and proceeds via several steps. The import of membrane proteins into peroxisomes needs PEX19 for recognition, targeting and insertion via docking at PEX3. Matrix proteins in the cytosol are recognized by peroxisomal targeting signals (PTS) and transported to the docking complex at the peroxisomal membrane. Peroxisomes' deficiencies lead to severe and often fatal inherited peroxisomal disorders (PD). PDs are usually classified in two groups. The first group is disorders of peroxisome biogenesis which include Zellweger syndrome, and the second group is single peroxisomal enzyme deficiencies.

Genes
CLJ08_00255: hydroxymethylglutaryl-CoA lyase [K01640; EC 4.1.3.4]
CLJ08_19670: long-chain fatty acid--CoA ligase [K01897; EC 6.2.1.3]
CLJ08_19675: long-chain fatty acid--CoA ligase [K01897; EC 6.2.1.3]
CLJ08_02955: NAD(+) diphosphatase [K03426; EC 3.6.1.22]
CLJ08_07945: superoxide dismutase [K04564; EC 1.15.1.1]
